A KEGG organism pathway
Organism: Haliotis cracherodii (black abalone) (Eukaryotes > Animals > other Protostomes > Mollusks)
Derived from the reference map by orthology, which does not show that the pathway is active here.
Only part of this genome's gene assignments is listed here.

## Reactions
* L-Selenocysteine => L-Alanine + Hydrogen selenide. L-Selenocysteine + Reduced acceptor <=> Hydrogen selenide + L-Alanine + Acceptor (R03599, EC 4.4.1.16). Catalysed by selenocysteine lyase: 139471449.
* Hydrogen selenide => Selenophosphoric acid. ATP + Hydrogen selenide + H2O <=> AMP + Selenophosphoric acid + Orthophosphate (R03595, EC 2.7.9.3). Catalysed by selenide, water dikinase: 139445722.
* O-Phosphoseryl-tRNA(Sec) + Selenophosphoric acid => L-Selenocysteinyl-tRNA(Sec). O-Phosphoseryl-tRNA(Sec) + Selenophosphoric acid + H2O <=> L-Selenocysteinyl-tRNA(Sec) + 2 Orthophosphate (R08224, EC 2.9.1.2). Catalysed by O-phospho-L-seryl-tRNASec:L-selenocysteinyl-tRNA synthase: 139452493.
* Dimethyl selenide <=> Trimethylselenonium. S-Adenosyl-L-methionine + Dimethyl selenide <=> S-Adenosyl-L-homocysteine + Trimethylselenonium (R09370, EC 2.1.1.96). Catalysed by methyltransferase: 139453049.
* Selenate => Adenylyl selenate. ATP + Selenate <=> Diphosphate + Adenylyl selenate (R04929, EC 2.7.7.4). Catalysed by 3'-phosphoadenosine 5'-phosphosulfate synthase: 139468352.
* Se-Methyl-L-selenocysteine => Methaneselenol. Se-Methyl-L-selenocysteine + H2O <=> Pyruvate + Ammonia + Methaneselenol (R09366, EC 4.4.1.1, 4.4.1.13). Catalysed by kynurenine---oxoglutarate transaminase / cysteine-S-conjugate beta-lyase / glutamine---phenylpyruvate transaminase: 139459870; cystathionine gamma-lyase: 139479981.
* Se-Methyl-L-selenocysteine => Methylselenopyruvate. Se-Methyl-L-selenocysteine + 4-Methylthio-2-oxobutanoic acid <=> Methylselenopyruvate + L-Methionine (R09373, EC 2.6.1.-). Catalysed by kynurenine---oxoglutarate transaminase / cysteine-S-conjugate beta-lyase / glutamine---phenylpyruvate transaminase: 139459870.
* L-Selenocystathionine => Selenohomocysteine. L-Selenocystathionine + H2O <=> Selenohomocysteine + Ammonia + Pyruvate (R04941, EC 4.4.1.13). Catalysed by kynurenine---oxoglutarate transaminase / cysteine-S-conjugate beta-lyase / glutamine---phenylpyruvate transaminase: 139459870.
* Selenohomocysteine => L-Selenomethionine. Selenohomocysteine + 5-Methyltetrahydropteroyltri-L-glutamate <=> L-Selenomethionine + Tetrahydropteroyltri-L-glutamate (R09365, EC 2.1.1.13). Catalysed by 5-methyltetrahydrofolate--homocysteine methyltransferase: 139441932.
* L-Selenomethionine => Methaneselenol. L-Selenomethionine + H2O <=> Methaneselenol + Ammonia + 2-Oxobutanoate (R04770, EC 4.4.1.1). Catalysed by cystathionine gamma-lyase: 139479981.

Name of this pathway: Selenocompound metabolism - Haliotis cracherodii (black abalone)
KEGG pathway hcra00450
Class: Metabolism > Metabolism of other amino acids
